Tetrahydrofolate biosynthesis in Roseimaritima multifibrata

Class: Cofactor biosynthesis. Proteins placed by automatic annotation (unreviewed entries).

Sub-pathway: 7,8-dihydrofolate from 2-amino-4-hydroxy-6-hydroxymethyl-7,8-dihydropteridine diphosphate and 4-aminobenzoate
Step 1 of 2: dihydropteroate synthase (EC 2.5.1.15). Genes: folP (FF011L_10300, A0A517MBM5)
  (7,8-dihydropterin-6-yl)methyl diphosphate + 4-aminobenzoate = 7,8-dihydropteroate + diphosphate [RHEA:19949]

Sub-pathway: 5,6,7,8-tetrahydrofolate from 7,8-dihydrofolate
Step 1 of 1: dihydrofolate reductase (EC 1.5.1.3). Genes: dhfrIII (FF011L_37070, A0A517MJ68)
  (6S)-5,6,7,8-tetrahydrofolate + NADP(+) = 7,8-dihydrofolate + NADPH + H(+) [RHEA:15009]

Not placed at a step:
Other members. Genes: folK (FF011L_16780, A0A517MDF7)
